Novobiocin biosynthesis - Rhodobacter capsulatus
KEGG pathway rcp00401
Organism: Rhodobacter capsulatus (Prokaryotes > Bacteria > Alphaproteobacteria > Rhodobacter)
Projected from a reference pathway through KEGG orthologs, so not all of it need apply to this organism.
Class: Metabolism > Biosynthesis of other secondary metabolites

Reactions:
* L-Tyrosine <=> 3-(4-Hydroxyphenyl)pyruvate. L-Tyrosine + 2-Oxoglutarate <=> 3-(4-Hydroxyphenyl)pyruvate + L-Glutamate (R00734, EC 2.6.1.1, 2.6.1.9). Catalysed by aspartate aminotransferase: aspC1 (RCAP_rcc01471), aspC2 (RCAP_rcc02677); aspartate aminotransferase: tyrB (RCAP_rcc03382); histidinol-phosphate aminotransferase: hisC1 (RCAP_rcc02981), hisC2 (RCAP_rcc03107).
* Prephenate => 3-(4-Hydroxyphenyl)pyruvate. Prephenate + NAD+ <=> 3-(4-Hydroxyphenyl)pyruvate + CO2 + NADH + H+ (R01728, EC 1.3.1.12). Catalysed by cyclohexadieny/prephenate dehydrogenase: tyrA (RCAP_rcc02982).

Compounds on the reference map, across all species:
L-Tyrosine; L-Proline; Prephenate; 3-(4-Hydroxyphenyl)pyruvate; Coumermycin A1; Novobiocin; Clorobiocin; 3-Dimethylallyl-4-hydroxyphenylpyruvate; 3-Dimethylallyl-4-hydroxymandelic acid; 3-Dimethylallyl-4-hydroxybenzoate; 3-Dimethylallyl-4-hydroxybenzaldehyde; 3-Dimethylallyl-beta-hydroxy-L-tyrosyl-[pcp]; L-Tyrosyl-[pcp]; beta-Hydroxy-L-tyrosyl-[pcp]; beta-Keto-L-tyrosyl-[pcp]; 2-Hydroxy-beta-keto-L-tyrosyl-[pcp]; 3-Amino-4,7-dihydroxycoumarin; 3-Amino-4,7-dihydroxy-8-chlorocoumarin; L-Prolyl-[pcp]; Chlorobiocic acid; Novclobiocin 105; Novclobiocin 104; Novobiocic acid; Demethyldecarbamoylnovobiocin; Decarbamoylnovobiocin; 3-Methylpyrrole-2,4-dicarboxylic acid; Coumermic acid; Coumermycin D; dTDP-5-dimethyl-L-lyxose; Pyrrole-2-carbonyl-[pcp]; 8-Demethylnovobiocic acid; 5-[[(4,7-Dihydroxy-2-oxo-2H-1-benzopyran-3-yl)amino]carbonyl]-4-methyl-1H-pyrrole-3-carboxylate

Drugs:
* Coumermycin (USAN)

Related pathways:
* Arginine and proline metabolism; Phenylalanine, tyrosine and tryptophan biosynthesis; Polyketide sugar unit biosynthesis
